MapMan bin: Cell cycle organisation > cytokinesis > cell-plate formation > alpha-AURORA kinase activator (TPXL2/3)
Species: Trifolium pratense
Database: MapMan bin assignment (PLAZA 5.0)
Identifier: 13.4.2.2
Parent bin: Cell cycle organisation > cytokinesis > cell-plate formation

Genes assigned to this bin (2):
- TPR.G19589
- TPR.G37583
